phaeogem Fistulifera solaris, a genome-scale metabolic model of Fistulifera solaris: subsystems with one or two reactions (part 7 of 9)

rhamnogalacturonan type I degradation II (bacteria)
1. RG-lyase (RXN-12173)
   a rhamnogalacturonan type I + H2O → [rhamnogalacturonan I oligosaccharide]-α-L-rhamnose + 4-deoxy-4,5-unsaturated α-D-galactopyranosyluronate-[rhamnogalacturonan I oligosaccharide]  (cytosol)
   Genes: (FisN_12Lh210 and FisN_12Hh210) or (FisN_24Lh002 and FisN_24Hh002)

4,4'-diapolycopenedioate biosynthesis
1. 4,4'-diapolycopenedial dehydrogenase (RXN-12225)
   4,4'-diapolycopen-4,4'-dial + 2 H2O + 2 an oxidized electron carrier → 4,4'-diapolycopenedioate + 2 a reduced two electron carrier + 2 H+  (cytosol)
   Genes: FisN_37Hh012 and FisN_37Lh012

sulfoquinovosyl diacylglycerol biosynthesis
1. UDP-sulfoquinovose synthase (RXN-1223)
   UDP-α-D-glucose + sulfite + H+ → UDP-α-D-sulfoquinovopyranose + H2O  (cytosol)
   Genes: (FisN_10Lh215 and FisN_10Hh215) or (FisN_3Lh568 and FisN_3Hh568)

galactolipid biosynthesis II
1. digalactosyldiacylglycerol synthase (RXN-1225)
   UDP-α-D-galactose + a 1,2-diacyl-3-O-(β-D-galactopyranosyl)-sn-glycerol → H+ + an α,β-digalactosyldiacylglycerol + UDP  (cytosol)
   Genes: (FisN_20Lh256 and FisN_26Hh110 and FisN_26Lh110 and FisN_20Hh256 and FisN_26Hh102 and FisN_26Lh102) or (FisN_34Hh002 and FisN_22Hh022 and FisN_34Lh002 and FisN_22Lh022) or (FisN_34Hh002 and FisN_34Lh002) or (FisN_22Hh022 and FisN_22Lh022)

carotenoid cleavage
1. all-trans-β-apo-10'-carotenal 13,14-cleaving dioxygenase (RXN-12393)
   all-trans-10'-apo-β-carotenal + dioxygen → 13-apo-β-carotenone + (2E,4E,6E)-4-methylocta-2,4,6-trienedial  (cytosol)
   Genes: (FisN_39Lh005 and FisN_39Hh005) or (FisN_9Lh063 and FisN_9Hh063)

L-ascorbate degradation II (bacterial, aerobic)
1. L-ascorbate peroxidase (RXN-12440)
   2 L-ascorbate + hydrogen peroxide → L-ascorbate + dehydroascorbate + 2 H2O  (cytosol)
   Genes: (FisN_5Hh251 and FisN_4Lh388 and FisN_5Lh251 and FisN_4Hh388) or (FisN_7Hh361 and FisN_7Lh361)
2. L-Dehydroascorbate lactonohydrolase (RXN-21400)
   dehydroascorbate + H2O → 2,3-didehydro-L-gulonate  (cytosol)

two-component alkanesulfonate monooxygenase
1. biliverdin reductase / flavin reductase (RXN-12444)
   FMN + NADPH + 2 H+ → FMNH2 + NADP+  (cytosol)
   Genes: (FisN_20Hh111 and FisN_20Lh111) or (FisN_3Lh551) or (FisN_3Hh551)

tRNA-uridine 2-thiolation (cytoplasmic)
1. alkylated DNA repair protein alkB homolog 8 (RXN-12461)
   S-adenosyl-L-methionine + a carboxymethyluridine34 in tRNA → a 5-(2-methoxy-2-oxoethyl)uridine34 in tRNA + S-adenosyl-L-homocysteine  (cytosol)
   Genes: (FisN_4Hh354 and FisN_4Lh354) or (FisN_12Lh208 and FisN_12Hh208)

fatty acid beta-oxidation V (unsaturated, odd number, di-isomerase-dependent)
1. Delta(3,5)-Delta(2,4)-dienoyl-CoA isomerase (RXN-12520)
   a (3E,5Z)-alka-3,5-dienoyl-CoA → a (2E,4E)-2,4-dienoyl-CoA  (cytosol)
   Genes: FisN_15Hu278

retinoate biosynthesis I
1. MDR (RXN-12581)
   an all-trans retinol-[cellular-retinol-binding-protein] + NAD+ → NADH + H+ + an all-trans retinal-[cellular-retinol-binding-protein]  (cytosol)
   Genes: (FisN_10Lh111 and FisN_10Hh111) or (FisN_20Lh225 and FisN_20Hh225) or (FisN_20Lh164 and FisN_20Hh164) or (FisN_26Lh121 and FisN_26Hh121)

L-alanine biosynthesis III
1. cysteine desulfurase (RXN-12588)
   L-cysteine + an unsulfurated → L-alanine + a sulfurated  (cytosol)
   Genes: (FisN_33Hh020 and FisN_33Lh020) or (FisN_9Lh252 and FisN_9Hh252) or (FisN_26Lh019 and FisN_26Hh019) or (FisN_4Hh408 and FisN_4Lh408) or (FisN_36Lh053 and FisN_36Hh053)

base-degraded thiamine salvage
1. 4-amino-5-aminomethyl-2-methylpyrimidine aminohydrolase (RXN-12613)
   aminomethylpyrimidine + H2O → 4-amino-2-methyl-5-pyrimidinemethanol + ammonium  (cytosol)
   Genes: FisN_13Hh185 and FisN_13Lh185

long chain fatty acid ester synthesis (engineered)
1. long-chain acyl-CoA synthetase (RXN-7904)
   a long-chain fatty acid + CoA + ATP → a long-chain fatty acyl-CoA + diphosphate + AMP  (cytosol)
   Genes: (FisN_9Hh201 and FisN_9Lh201) or (FisN_9Hh213 and FisN_9Lh213) or (FisN_6Lh119 and FisN_6Hh119) or (FisN_26Lh078 and FisN_26Hh078) or (FisN_5Hh080 and FisN_5Lh080) or (FisN_2Lh426 and FisN_2Hh426) or (FisN_33Lh039 and FisN_33Hh039) or (FisN_14Lh316 and FisN_14Hh316) or (FisN_5Lh284 and FisN_5Hh284) or (FisN_6Lh368) or (FisN_6Hh368)
2. ethanol—long-chain acyl CoA acyltransferase (RXN-12639)
   a long-chain fatty acyl-CoA + ethanol → CoA + a long-chain acyl ethyl ester  (cytosol)
   Genes: (FisN_23Lh193 and FisN_23Hh193) or (FisN_3Hh339) or (FisN_3Hh340) or (FisN_3Lh340) or (FisN_21Lh158)

selenate reduction
1. 3'-phosphoadenosine 5'-phosphosulfate synthase (RXN-12720)
   ATP + H+ + selenate → adenosine 5'-phosphoselenate + diphosphate  (cytosol)
   Genes: (FisN_10Lh135 and FisN_10Hh135) or (FisN_4Lh520 and FisN_4Hh520) or (FisN_5Lh438) or (FisN_5Hh438)
2. adenylyl-sulfate reductase (RXN-12721)
   adenosine 5'-phosphoselenate + 2 glutathione → selenite + AMP + glutathione disulfide + 2 H+  (cytosol)
   Genes: FisN_34Hh054

androstenedione degradation II (anaerobic)
1. 3-[(3aS,4S,7aS)-7a-methyl-1,5-dioxo-octahydro-1H-inden-4-yl]propanoyl-CoA ligase (RXN-12746)
   3-[(3aS,4S,7aS)-7a-methyl-1,5-dioxo-octahydro-1H-inden-4-yl]propanoate + ATP + CoA → 3-[(3aS,4S,7aS)-7a-methyl-1,5-dioxo-octahydro-1H-inden-4-yl]propanoyl-CoA + AMP + diphosphate  (cytosol)
   Genes: FisN_9Hh213 and FisN_9Lh213

androstenedione degradation
1. 3-[(3aS,4S,7aS)-7a-methyl-1,5-dioxo-octahydro-1H-inden-4-yl]propanoyl-CoA ligase (RXN-12746)
   3-[(3aS,4S,7aS)-7a-methyl-1,5-dioxo-octahydro-1H-inden-4-yl]propanoate + ATP + CoA → 3-[(3aS,4S,7aS)-7a-methyl-1,5-dioxo-octahydro-1H-inden-4-yl]propanoyl-CoA + AMP + diphosphate  (cytosol)
   Genes: FisN_9Hh213 and FisN_9Lh213

lipoate salvage II
1. lipoamidase (RXN-13031)
   a [lipoyl-carrier protein]-N6-[(R)-lipoyl]-L-lysine + H2O → a [lipoyl-carrier protein]-L-lysine + (R)-lipoate  (cytosol)
   Genes: FisN_9Lh093 and FisN_9Hh093

lipoate biosynthesis and incorporation III (Bacillus)
1. octanoyl:GcvH transferase (RXN-13037)
   an octanoyl-[acp] + [glycine cleavage system lipoyl-carrier protein]-L-lysine → a [glycine-cleavage complex H protein] N6-octanoyl-L-lysine + a soluble [acyl-carrier protein] + H+  (cytosol)
   Genes: (FisN_11Lh230 and FisN_11Hh230) or (FisN_4Lh472 and FisN_4Hh472) or (FisN_16Hh096 and FisN_7Hh082 and FisN_7Lh082 and FisN_16Lh096)
2. lipoyl synthase (RXN0-949)
   a [lipoyl-carrier protein] N6-octanoyl-L-lysine + an [Fe-S] cluster scaffold protein carrying a [4Fe-4S]+2 cluster + 6 H+ + 2 a reduced ferredoxin [iron-sulfur] cluster + 2 S-adenosyl-L-methionine → a [lipoyl-carrier protein]-N6-[(R)-dihydrolipoyl]-L-lysine + 2 5'-deoxyadenosine + 2 L-methionine + an [Fe-S] cluster scaffold protein + 2 S2- + 4 Fe2+ + 2 an oxidized ferredoxin [iron-sulfur] cluster  (cytosol)
   Genes: (FisN_5Lh058 and FisN_1Lh158 and FisN_12Lh371 and FisN_12Lh142 and FisN_1Hh081 and FisN_5Hh058 and FisN_12Hh371 and FisN_1Hh158 and FisN_1Lh081 and FisN_12Lh370 and FisN_12Hh142 and FisN_12Hh370) or (FisN_1Hh438 and FisN_1Lh438) or (FisN_1Hh468 and FisN_1Lh468) or (FisN_4Lh472 and FisN_4Hh472) or (FisN_13Lh206 and FisN_13Hh206)

kanamycin biosynthesis
1. 2-deoxy-scyllo-inosamine dehydrogenase (RXN-13118)
   2-deoxy-scyllo-inosamine + NAD(P)+ → 3-amino-2,3-dideoxy-scyllo-inosose + NAD(P)H + H+  (cytosol)
   Genes: FisN_17Lh242 and FisN_17Hh242

paromamine biosynthesis I
1. 2-deoxy-scyllo-inosamine dehydrogenase (RXN-13118)
   2-deoxy-scyllo-inosamine + NAD(P)+ → 3-amino-2,3-dideoxy-scyllo-inosose + NAD(P)H + H+  (cytosol)
   Genes: FisN_17Lh242 and FisN_17Hh242

jasmonic acid biosynthesis
1. rxn07659 (RXN-1321)
   dioxygen + α-linolenate → 13(S)-HPOTE  (cytosol)
   Genes: FisN_3Lh109 and FisN_3Hh109

N1-methyl-N3-aminocarboxypropyl-pseudouridine-modified rRNA biosynthesis
1. rRNA small subunit pseudouridine methyltransferase Nep1 (RXN-13327)
   S-adenosyl-L-methionine + a 18S rRNA pseudouridine → S-adenosyl-L-homocysteine + an 18S rRNA N1-methylpseudouridine + H+  (cytosol)
   Genes: FisN_14Lh353 and FisN_14Hh353

violacein biosynthesis
1. violaceinate synthase (RXN-13342)
   protoviolaceinate + dioxygen + NAD(P)H + H+ → violaceinate + NAD(P)+ + H2O  (cytosol)
   Genes: FisN_16Lh154 and FisN_16Hh154
2. deoxyviolaceinate synthase (RXN-13344)
   protodeoxyviolaceinate + dioxygen + NAD(P)H + H+ → deoxyviolaceinate + NAD(P)+ + H2O  (cytosol)
   Genes: FisN_16Lh154 and FisN_16Hh154

ginsenosides biosynthesis
1. RXN-13509
   β-amyrin + 3 a reduced [NADPH-hemoprotein reductase] + 3 dioxygen → oleanolate + 3 an oxidized [NADPH-hemoprotein reductase] + 4 H2O + H+  (cytosol)
   Genes: FisN_2Lu563 and FisN_2HuN32 and FisN_13Hu333

5-deoxystrigol biosynthesis
1. beta-carotene 9-cis-all-trans isomerase (RXN-13641)
   β-carotene ⇌ 9-cis-β-carotene  (cytosol)
   Genes: (FisN_3Lh404 and FisN_3Hh404) or (FisN_17Lh183 and FisN_17Hh183)
2. 9-cis-10'-apo-beta-carotenal cleavage dioxygenase (RXN-13643)
   9-cis-10'-apo-β-carotenal + 2 dioxygen → (2E,4E,6E)-7-hydroxy-4-methylhepta-2,4,6-trienal + carlactone  (cytosol)
   Genes: (FisN_39Lh005 and FisN_39Hh005) or (FisN_9Lh063 and FisN_9Hh063)

quercetin glucoside degradation (Allium)
1. RXN-13785
   quercetin 4'-O-β-D-glucoside + H2O → quercetin + D-glucopyranose  (cytosol)
   Genes: (FisN_23Hh103 and FisN_23Lh103) or (FisN_10Lh133 and FisN_10Hh133)

phosphatidylethanolamine biosynthesis III
1. L-1-phosphatidylethanolamine:L-serine phosphatidyltransferase (RXN-1382)
   a phosphatidylethanolamine + L-serine ⇌ ethanolamine + a phosphatidylserine  (cytosol)
   Genes: FisN_4Lh419 and FisN_4Hh419

phosphatidylserine biosynthesis II
1. L-1-phosphatidylethanolamine:L-serine phosphatidyltransferase (RXN-1382)
   a phosphatidylethanolamine + L-serine ⇌ ethanolamine + a phosphatidylserine  (cytosol)
   Genes: FisN_4Lh419 and FisN_4Hh419

pinolenate and coniferonate biosynthesis
1. RXN-13857
   a [glycerolipid]-α-linolenate + 2 a ferrocytochrome b5 + dioxygen + 2 H+ → a [glycerolipid]-coniferonate + 2 a ferricytochrome b5 + 2 H2O  (cytosol)
   Genes: FisN_19Lh054 and FisN_19Hh054
2. RXN-13858
   a [glycerolipid]-linoleate + 2 a ferrocytochrome b5 + dioxygen + 2 H+ → a [glycerolipid]-pinolenate + 2 a ferricytochrome b5 + 2 H2O  (cytosol)
   Genes: FisN_19Lh054 and FisN_19Hh054

7-dehydroporiferasterol biosynthesis
1. Delta7-sterol 5-desaturase (RXN-13892)
   22-dihydrochondrillasterol + dioxygen + 2 a ferrocytochrome b5 + 2 H+ → porifersta-5,7-dienol + 2 H2O + 2 a ferricytochrome b5  (cytosol)
   Genes: (FisN_14Lh114 and FisN_14Hh114) or (FisN_4Hh096 and FisN_4Lh096) or (FisN_21Hh280 and FisN_21Lh280) or (FisN_24Hh016 and FisN_24Lh016)

tunicamycin biosynthesis
1. 5'-nucleotidase (RXN-14025)
   UMP + H2O → uridine + phosphate  (cytosol)
   Genes: (FisN_3Hh063 and FisN_3Lh063) or (FisN_5Hh125 and FisN_5Lh125) or (FisN_3Hh369 and FisN_3Lh369) or (FisN_26Hh177 and FisN_26Lh177) or (FisN_32Lh050 and FisN_32Hh050) or (FisN_1Hh378 and FisN_1Lh378) or (FisN_1Hh646 and FisN_1Lh646)

indole-3-acetate biosynthesis V (bacteria and fungi)
1. 3-Indoleacetonitrile aminohydrolase (RXN-1404)
   (indol-3-yl)acetonitrile + 2 H2O → (indol-3-yl)acetate + ammonium  (cytosol)
   Genes: (FisN_2Lh187 and FisN_2Hh187) or (FisN_8Hh208 and FisN_8Lh208)

indole glucosinolate activation (herbivore attack)
1. 3-Indoleacetonitrile aminohydrolase (RXN-1404)
   (indol-3-yl)acetonitrile + 2 H2O → (indol-3-yl)acetate + ammonium  (cytosol)
   Genes: (FisN_2Lh187 and FisN_2Hh187) or (FisN_8Hh208 and FisN_8Lh208)

ethylene biosynthesis II (microbes)
1. L-glutamate 5-semialdehyde dehydratase (spontaneous) (SPONTPRO-RXN)
   H+ + H2O + (S)-1-pyrroline-5-carboxylate ⇌ L-glutamate-5-semialdehyde  (cytosol)
2. 1-pyrroline-5-carboxylate dehydrogenase (RXN-14116)
   L-glutamate-5-semialdehyde + H2O + NAD+ → L-glutamate + NADH + 2 H+  (cytosol)
   Genes: (FisN_4Hh551 and FisN_4Lh551) or (FisN_6Hh242 and FisN_6Lh242)

ginkgotoxin biosynthesis
1. pyridoxal phosphatase (RXN-14181)
   pyridoxine 5'-phosphate + H2O → pyridoxine + phosphate  (cytosol)
   Genes: (FisN_3Lh160 and FisN_3Hh160) or (FisN_8Lh362)

(8E,10E)-dodeca-8,10-dienol biosynthesis
1. (S)-3-hydroxypalmitoyl-CoA oxidoreductase (RXN-14271)
   (S)-3-hydroxyhexadecanoyl-CoA + NAD+ ⇌ 3-oxopalmitoyl-CoA + NADH + H+  (cytosol)
   Genes: (FisN_21Hh275) or (FisN_21Lh275)

5'-deoxyadenosine degradation I
1. RXN-14304
   5'-deoxyadenosine + phosphate → 5-deoxy-α-D-ribose 1-phosphate + adenine  (cytosol)
   Genes: FisN_12Lh333 and FisN_12Hh333
2. RXN-21315
   5-deoxy-α-D-ribose 1-phosphate ⇌ 5-deoxy-D-ribulose 1-phosphate  (cytosol)
   Genes: FisN_2Hh131 and FisN_2Lh131

[2Fe-2S] iron-sulfur cluster biosynthesis
1. cysteine desulfurase (RXN-14385)
   L-cysteine + a [cysteine desulfurase]-S-sulfanyl-[disordered-form scaffold protein] complex → L-alanine + an S-sulfanyl-[cysteine desulfurase]-S-sulfanyl-[disordered-form scaffold protein] complex  (cytosol)
   Genes: (FisN_4Hh408 and FisN_4Lh408) or (FisN_33Hh020 and FisN_33Lh020) or (FisN_26Lh019 and FisN_26Hh019) or (FisN_36Lh053 and FisN_36Hh053) or (FisN_9Lh252 and FisN_9Hh252)
2. cysteine desulfurase (RXN-15881)
   L-cysteine + an [L-cysteine desulfurase] → L-alanine + an S-sulfanyl-[L-cysteine desulfurase]  (cytosol)
   Genes: (FisN_33Hh020 and FisN_33Lh020) or (FisN_4Hh408 and FisN_4Lh408) or (FisN_26Lh019 and FisN_26Hh019) or (FisN_36Lh053 and FisN_36Hh053) or (FisN_9Lh252 and FisN_9Hh252)

methylwyosine biosynthesis
1. tRNA (guanine37-N1)-methyltransferase (RXN-14517)
   S-adenosyl-L-methionine + guanine37 in tRNAPhe → an N1-methylguanine37 in tRNAPhe + S-adenosyl-L-homocysteine + H+  (cytosol)
   Genes: (FisN_17Lh219 and FisN_17Hh219) or (FisN_7Hh266 and FisN_7Lh266) or (FisN_7Lh143 and FisN_7Hh143)
2. tRNA wybutosine-synthesizing protein 1 (RXN-14516)
   S-adenosyl-L-methionine + an N1-methylguanine37 in tRNAPhe + pyruvate → 4-demethylwyosine37 in tRNAPhe + L-methionine + 5'-deoxyadenosine + CO2 + H2O  (cytosol)
   Genes: FisN_7Hh186 and FisN_7Lh186

wybutosine biosynthesis
1. tRNA wybutosine-synthesizing protein 4 (RXN-14528)
   S-adenosyl-L-methionine + 7-[(3S)-(3-amino-3-carboxypropyl)]-wyosine37 in tRNAPhe → 7-[(3S)-4-methoxy-(3-amino-3-carboxypropyl)]-wyosine37 in tRNAPhe + S-adenosyl-L-homocysteine  (cytosol)
   Genes: FisN_1Lh568 and FisN_1Hh568
2. tRNA wybutosine-synthesizing protein 4 (RXN-14520)
   S-adenosyl-L-methionine + 7-[(3S)-4-methoxy-(3-amino-3-carboxypropyl)]-wyosine37 in tRNAPhe + CO2 → wybutosine37 in tRNAPhe + S-adenosyl-L-homocysteine + 2 H+  (cytosol)
   Genes: FisN_1Lh568 and FisN_1Hh568

Escherichia coli serotype O:127 O antigen biosynthesis
1. glycoprotein-N-acetylgalactosamine 3-beta-galactosyltransferase (RXN-14561)
   UDP-α-D-galactose + α-D-GalNAc-(1→3)-α-D-GalNAc-PP-Und → β-D-Gal-(1→3)-α-D-GalNAc-(1→3)-α-D-GalNAc-PP-Und + UDP + H+  (cytosol)
   Genes: (FisN_4Hh193 and FisN_12Hh355 and FisN_4Lh193 and FisN_12Lh355) or (FisN_1Lh474 and FisN_1Hh474)

Escherichia coli serotype O:86 O antigen biosynthesis
1. glycoprotein-N-acetylgalactosamine 3-beta-galactosyltransferase (RXN-14561)
   UDP-α-D-galactose + α-D-GalNAc-(1→3)-α-D-GalNAc-PP-Und → β-D-Gal-(1→3)-α-D-GalNAc-(1→3)-α-D-GalNAc-PP-Und + UDP + H+  (cytosol)
   Genes: (FisN_4Hh193 and FisN_12Hh355 and FisN_4Lh193 and FisN_12Lh355) or (FisN_1Lh474 and FisN_1Hh474)

N6-L-threonylcarbamoyladenosine37-modified tRNA biosynthesis
1. ATP:L-threonyl,bicarbonate adenylyltransferase (RXN-14569)
   L-threonine + hydrogencarbonate + ATP ⇌ (L-threonylcarbamoyl)adenylate + H2O + diphosphate  (cytosol)
   Genes: FisN_5Lh370 and FisN_5Hh370
2. N6-L-threonylcarbamoyladenine synthase (RXN-14570)
   (L-threonylcarbamoyl)adenylate + an adenine37 in tRNA → an N6-L-threonylcarbamoyladenine37 in tRNA + AMP + H+  (cytosol)
   Genes: (FisN_19Hh268 and FisN_19Lh268) or (FisN_6Lh294 and FisN_6Hh294)

L-ascorbate biosynthesis IV (animals, D-glucuronate pathway)
1. RXN-14693
   D-glucopyranuronate ⇌ aldehydo-D-glucuronate  (cytosol)
2. gluconolactonase (RXN-8783)
   H2O + L-gulono-1,4-lactone ⇌ H+ + L-gulonate  (cytosol)
   Genes: (FisN_12Lh211 and FisN_12Hh211) or (FisN_4Hh495 and FisN_4Lh495) or (FisN_8Lh063 and FisN_8Hh063)

oleate beta-oxidation (reductase-dependent, yeast)
1. Delta(3,5)-Delta(2,4)-dienoyl-CoA isomerase (RXN-14714)
   (3E,5Z)-tetradeca-3,5-dienoyl-CoA ⇌ (2E,4E)-tetradeca-2,4-dienoyl-CoA  (cytosol)
   Genes: FisN_15Hu278

L-arabinose degradation I
1. RXN-14809
   L-Arabinofuranose ⇌ L-Arabinose  (cytosol)

L-arabinose degradation V
1. RXN-14809
   L-Arabinofuranose ⇌ L-Arabinose  (cytosol)

L-arabinose degradation III
1. RXN-14809
   L-Arabinofuranose ⇌ L-Arabinose  (cytosol)

lincomycin A biosynthesis
1. RXN-14812
   keto-D-fructose 6-phosphate ⇌ β-D-fructofuranose 6-phosphate  (cytosol)

(5R)-carbapenem carboxylate biosynthesis
1. proline dehydrogenase (RXN-14903)
   an electron-transfer quinone + L-proline → an electron-transfer quinol + H+ + (S)-1-pyrroline-5-carboxylate  (cytosol)
   Genes: FisN_13Lh101 and FisN_13Hh101

phospholipid remodeling (phosphatidate, yeast)
1. 1-acyl-sn-glycerol-3-phosphate acyltransferase (RXN-15043)
   oleoyl-CoA + 1-oleoyl-sn-glycerol 3-phosphate → bisoleoyl phosphatidate + CoA  (cytosol)
   Genes: (FisN_3Hh432 and FisN_3Lh432) or (FisN_9Hu149 and FisN_9Lu163) or (FisN_4Hh586 and FisN_4Lh586) or (FisN_7Hh319 and FisN_7Lh319) or (FisN_11Lh341 and FisN_11Hh341) or (FisN_6Hu132) or (FisN_34Lh045 and FisN_34Hh045 and FisN_4Hh411 and FisN_4Lh411) or (FisN_24Hh037 and FisN_24Lh037) or (FisN_26Lh016 and FisN_26Hh016) or (FisN_10Hu075) or (FisN_21Hh198 and FisN_21Lh198) or (FisN_9Hh070 and FisN_9Hh069 and FisN_9Lh070 and FisN_9Lh069)
2. phospholipase A2 (RXN-15068)
   bisoleoyl phosphatidate + H2O → 1-oleoyl-sn-glycerol 3-phosphate + oleate + H+  (cytosol)
   Genes: (FisN_29Hh087 and FisN_29Lh087) or (FisN_11Hh128 and FisN_11Lh128) or (FisN_11Lh341 and FisN_11Hh341) or (FisN_7Hh066 and FisN_5Lu066 and FisN_7Lh066) or (FisN_26Lh016 and FisN_26Hh016) or (FisN_5Lh055 and FisN_5Hh055) or (FisN_5Lu066) or (FisN_3Hh187 and FisN_3Lh187) or (FisN_5Lh502 and FisN_5Hh502) or (FisN_21Hh198 and FisN_21Lh198) or (FisN_4Hh586 and FisN_4Lh586) or (FisN_7Hh066 and FisN_7Lh066)

bombykol biosynthesis
1. palmitoyl-CoA Z11-desaturase (RXN-15112)
   palmitoyl-CoA + 2 a ferrocytochrome b5 + dioxygen + 2 H+ → (11Z)-hexadecenoyl-CoA + 2 a ferricytochrome b5 + 2 H2O  (cytosol)
   Genes: FisN_19Lh054 and FisN_19Hh054

L-methionine degradation II
1. RXN-15121
   (2Z)-2-aminobut-2-enoate → 2-iminobutanoate  (cytosol)
2. RXN-15123
   2-iminobutanoate + H2O + H+ → 2-oxobutanoate + ammonium  (cytosol)

hypoglycin biosynthesis
1. RXN-15121
   (2Z)-2-aminobut-2-enoate → 2-iminobutanoate  (cytosol)
2. RXN-15123
   2-iminobutanoate + H2O + H+ → 2-oxobutanoate + ammonium  (cytosol)

L-threonine degradation I
1. RXN-15121
   (2Z)-2-aminobut-2-enoate → 2-iminobutanoate  (cytosol)
2. RXN-15123
   2-iminobutanoate + H2O + H+ → 2-oxobutanoate + ammonium  (cytosol)

L-serine degradation
1. RXN-15124
   2-aminoprop-2-enoate → 2-iminopropanoate  (cytosol)
2. RXN-15127
   2-iminopropanoate + H2O → pyruvate + ammonium  (cytosol)

D-serine degradation
1. RXN-15124
   2-aminoprop-2-enoate → 2-iminopropanoate  (cytosol)
2. RXN-15127
   2-iminopropanoate + H2O → pyruvate + ammonium  (cytosol)

L-cysteine degradation II
1. RXN-15124
   2-aminoprop-2-enoate → 2-iminopropanoate  (cytosol)
2. RXN-15127
   2-iminopropanoate + H2O → pyruvate + ammonium  (cytosol)

felinine and 3-methyl-3-sulfanylbutan-1-ol biosynthesis
1. RXN-15124
   2-aminoprop-2-enoate → 2-iminopropanoate  (cytosol)
2. RXN-15127
   2-iminopropanoate + H2O → pyruvate + ammonium  (cytosol)

L-tryptophan degradation II (via pyruvate)
1. RXN-15124
   2-aminoprop-2-enoate → 2-iminopropanoate  (cytosol)
2. RXN-15127
   2-iminopropanoate + H2O → pyruvate + ammonium  (cytosol)

L-cysteine biosynthesis III (from L-homocysteine)
1. cystathionine gamma-lyase (RXN-15130)
   L-cystathionine + H2O → L-cysteine + 2-oxobutanoate + ammonium  (cytosol)
   Genes: (FisN_33Hh020 and FisN_33Lh020) or (FisN_16Hh257) or (FisN_16Lh257)

protein O-[N-acetyl]-glucosylation
1. protein O-GlcNAc transferase (RXN-15205)
   UDP-N-acetyl-α-D-glucosamine + a [protein]-(L-serine/L-threonine) → UDP + a [protein] N-acetyl-β-D-glucosaminy-(L-serine/L-threonine) + H+  (cytosol)
   Genes: (FisN_11Hh165 and FisN_11Lh165) or (FisN_6Hh172 and FisN_6Lh172) or (FisN_10Hh060 and FisN_10Lh060)

luteolin triglucuronide degradation
1. luteolin triglucoronide β-glucuronidase (RXN-15289)
   luteolin 7-O-[β-D-glucosyluronate-(1,2)-β-D-glucosiduronate]-4'-O-β-D-glucosiduronate + H2O → luteolin 7-O-β-D-diglucuronide + β-D-glucuronate  (cytosol)
   Genes: FisN_21Hh127 and FisN_21Lh127
2. luteolin monoglucuronide β-glucuronidase (RXN-15291)
   luteolin 7-O-β-D-glucuronide + H2O → luteolin + β-D-glucuronate + H+  (cytosol)
   Genes: FisN_21Hh127 and FisN_21Lh127

2-aminoethylphosphonate degradation III
1. (2-aminoethyl)phosphonate,2-oxoglutarate:oxygen oxidoreductase (1-hydroxylating) (RXN-15311)
   (2-aminoethyl)phosphonate + dioxygen + 2-oxoglutarate → (1R)-(2-amino-1-hydroxyethyl)phosphonate + succinate + CO2  (cytosol)
   Genes: FisN_17Hu177
2. 2-amino-1-hydroxyethylphosphonate:oxygen 1-oxidoreductase (glycine-forming) (RXN-15310)
   dioxygen + (1R)-(2-amino-1-hydroxyethyl)phosphonate → glycine + phosphate + 2 H+  (cytosol)
   Genes: FisN_17Hu177

gliotoxin biosynthesis
1. FAD-dependent 3-benzyl-3,6 -dithio-6-(hydroxymethyl)-diketopiperazine dithiol oxidase (RXN-15684)
   3-benzyl-3,6 -dithio-6-(hydroxymethyl)-diketopiperazine + dioxygen → 3-benzyl-3,6 -disulfide-6-(hydroxymethyl)-diketopiperazine + hydrogen peroxide  (cytosol)
   Genes: (FisN_21Lh069 and FisN_39Hh017 and FisN_39Lh017 and FisN_21Hh069) or (FisN_10Hh309 and FisN_10Lh309)

glycerol-3-phosphate to hydrogen peroxide electron transport
1. glycerol-3-phosphate dehydrogenase (RXN-15740)
   a menaquinone + sn-glycerol 3-phosphate → a menaquinol + glycerone phosphate  (cytosol)
   Genes: (FisN_3Lh478 and FisN_3Hh478) or (FisN_10Lh296 and FisN_10Hh296) or (FisN_2Hh123 and FisN_2Lh123) or (FisN_16Lh076 and FisN_16Hh076)

nitrate reduction IX (dissimilatory)
1. glycerol-3-phosphate dehydrogenase (RXN-15740)
   a menaquinone + sn-glycerol 3-phosphate → a menaquinol + glycerone phosphate  (cytosol)
   Genes: (FisN_3Lh478 and FisN_3Hh478) or (FisN_10Lh296 and FisN_10Hh296) or (FisN_2Hh123 and FisN_2Lh123) or (FisN_16Lh076 and FisN_16Hh076)

nitrate reduction I (denitrification)
1. RXN-15838
   nitrite + a reduced cytochrome c551 + 2 H+ ⇌ an oxidized cytochrome c551 + nitric oxide + H2O  (extracellular)
   Genes: FisN_27Hh067 and FisN_27Lh067

starch degradation I
1. RXN-15909
   a linear malto-oligosaccharide + H2O → β-maltose  (cytosol)
   Genes: FisN_9Hh236 and FisN_9Lh236
2. alpha-D-Glucoside glucohydrolase (RXN-15910)
   maltose + H2O → 2 D-glucopyranose  (cytosol)
   Genes: (FisN_5Hh368 and FisN_5Lh368) or (FisN_14Hh234 and FisN_14Lh234)

(4Z,7Z,10Z,13Z,16Z)-docosa-4,7,10,13,16-pentaenoate biosynthesis II (4-desaturase)
1. RXN-16113
   (3R,7Z,10Z,13Z,16Z)-3-hydroxydocosatetraenoyl-CoA → (2E,7Z,10Z,13Z,16Z)-docosapentaenoyl-CoA + H2O  (cytosol)
   Genes: FisN_5Lh369 and FisN_5Hh369
2. RXN-16114
   (2E,7Z,10Z,13Z,16Z)-docosapentaenoyl-CoA + NADPH + H+ → adrenoyl-CoA + NADP+  (cytosol)
   Genes: FisN_10Lh098 and FisN_10Hh098

stigma estolide biosynthesis
1. phosphatidate phosphatase LPIN (RXN-16121)
   1-[18-hydroxyoeoyl]-2-[18-hydroxy-lioleoyl]-sn-glycerol 3-phosphate + H2O → 1-[18-hydroxyoeoyl]-2-[18-hydroxy-linoleoyl]-sn-glycerol + phosphate  (cytosol)
   Genes: (FisN_4Lu598 and FisN_24Lu057) or (FisN_1Lh359) or (FisN_1Hh359)

protein N-glycosylation (Haloferax volcanii)
1. dolichol-phosphate mannosyltransferase (RXN-16602)
   ω-saturated C55 dolichol phosphate + GDP-α-D-mannose → β-D-mannosyl-(C55 ω-saturated dolichyl phosphate) + GDP  (cytosol)
   Genes: (FisN_14Lh304 and FisN_14Hh304) or (FisN_22Lh206 and FisN_22Hh206 and FisN_13Hh058 and FisN_13Lh058)

L-cysteine biosynthesis II (tRNA-dependent)
1. peptidyl-tRNA hydrolase ICT1 (RXN-16637)
   an L-cysteinyl-[tRNACys] + H2O → L-cysteine + a tRNACys + H+  (cytosol)
   Genes: (FisN_8Lu038) or (FisN_2Lh296 and FisN_2Hh296) or (FisN_6Hh386 and FisN_6Lh386)

tRNA-uridine 2-thiolation (mammalian mitochondria)
1. RXN-16821
   a [3-mercaptopyruvate sulfurtransferase]-S-sulfanyl-L-cysteine + a 5-taurinomethyluridine in tRNA + ATP + a reduced two electron carrier → a 5-taurinomethyl-2-thiouridine in tRNA + a [3-mercaptopyruvate sulfurtransferase]-L-cysteine + AMP + diphosphate + an oxidized electron carrier + H+  (cytosol)
   Genes: (FisN_25Lh140 and FisN_25Hh140) or (FisN_4Lh268 and FisN_4Hh268) or (FisN_24Hh037 and FisN_24Lh037)

geraniol biosynthesis (cytosol)
1. RXN-17104
   geranyl diphosphate + H2O → geranyl monophosphate + phosphate + H+  (cytosol)
   Genes: FisN_24Hh172 and FisN_24Lh172

chlorophyll a degradation I
1. RXN-17253
   epoxypheophorbide a + H2O → red chlorophyll catabolite  (cytosol)

chlorophyll a degradation II
1. RXN-17253
   epoxypheophorbide a + H2O → red chlorophyll catabolite  (cytosol)

bacteriochlorophyll b biosynthesis
1. chlorophyll/bacteriochlorophyll a synthase (RXN-17480)
   bacteriochlorophyllide b + geranylgeranyl diphosphate + H+ → geranylgeranyl bacteriochlorophyllide b + diphosphate  (cytosol)
   Genes: FisN_5Hh165 and FisN_5Lh165

phytochromobilin biosynthesis
1. heme oxygenase 1 (RXN-17523)
   protoheme + 3 dioxygen + 6 a reduced ferredoxin [iron-sulfur] cluster + 8 H+ → (Z,Z)-biliverdin-IX α + Fe2+ + carbon monoxide + 6 an oxidized ferredoxin [iron-sulfur] cluster + 3 H2O  (cytosol)
   Genes: (FisN_1Hh236 and FisN_1Lh236) or (FisN_15Hh038 and FisN_15Lh038 and FisN_9Lh083 and FisN_9Hh083) or (FisN_15Hh038 and FisN_15Lh038) or (FisN_9Lh083 and FisN_9Hh083)

phycoviolobilin biosynthesis
1. heme oxygenase 1 (RXN-17523)
   protoheme + 3 dioxygen + 6 a reduced ferredoxin [iron-sulfur] cluster + 8 H+ → (Z,Z)-biliverdin-IX α + Fe2+ + carbon monoxide + 6 an oxidized ferredoxin [iron-sulfur] cluster + 3 H2O  (cytosol)
   Genes: (FisN_1Hh236 and FisN_1Lh236) or (FisN_15Hh038 and FisN_15Lh038 and FisN_9Lh083 and FisN_9Hh083) or (FisN_15Hh038 and FisN_15Lh038) or (FisN_9Lh083 and FisN_9Hh083)

phycocyanobilin biosynthesis
1. heme oxygenase 1 (RXN-17523)
   protoheme + 3 dioxygen + 6 a reduced ferredoxin [iron-sulfur] cluster + 8 H+ → (Z,Z)-biliverdin-IX α + Fe2+ + carbon monoxide + 6 an oxidized ferredoxin [iron-sulfur] cluster + 3 H2O  (cytosol)
   Genes: (FisN_1Hh236 and FisN_1Lh236) or (FisN_15Hh038 and FisN_15Lh038 and FisN_9Lh083 and FisN_9Hh083) or (FisN_15Hh038 and FisN_15Lh038) or (FisN_9Lh083 and FisN_9Hh083)

heme degradation II
1. heme oxygenase 1 (RXN-17523)
   protoheme + 3 dioxygen + 6 a reduced ferredoxin [iron-sulfur] cluster + 8 H+ → (Z,Z)-biliverdin-IX α + Fe2+ + carbon monoxide + 6 an oxidized ferredoxin [iron-sulfur] cluster + 3 H2O  (cytosol)
   Genes: (FisN_1Hh236 and FisN_1Lh236) or (FisN_15Hh038 and FisN_15Lh038 and FisN_9Lh083 and FisN_9Hh083) or (FisN_15Hh038 and FisN_15Lh038) or (FisN_9Lh083 and FisN_9Hh083)

phycoerythrobilin biosynthesis II
1. heme oxygenase 1 (RXN-17523)
   protoheme + 3 dioxygen + 6 a reduced ferredoxin [iron-sulfur] cluster + 8 H+ → (Z,Z)-biliverdin-IX α + Fe2+ + carbon monoxide + 6 an oxidized ferredoxin [iron-sulfur] cluster + 3 H2O  (cytosol)
   Genes: (FisN_1Hh236 and FisN_1Lh236) or (FisN_15Hh038 and FisN_15Lh038 and FisN_9Lh083 and FisN_9Hh083) or (FisN_15Hh038 and FisN_15Lh038) or (FisN_9Lh083 and FisN_9Hh083)

plasmalogen degradation
1. RXN-17740
   a 1-O-(alk-1-enyl)-sn-glycero-3-phosphoethanolamine + H2O → a 1-O-(alk-1-enyl)-sn-3-phosphoglycerol + ethanolamine + H+  (cytosol)
   Genes: FisN_25Hh208 and FisN_25Lh208
2. RXN-17741
   a 1-(1-alkenyl)-sn-glycero-3-phosphocholine + H2O → a 1-O-(alk-1-enyl)-sn-3-phosphoglycerol + choline + H+  (cytosol)
   Genes: FisN_25Hh208 and FisN_25Lh208

nocardicin A biosynthesis
1. trypsin (RXN-17832)
   L-4-hydroxyphenylglycine-L-arginyl-D-4-hydroxyphenylglycine-L-seryl-L 4-hydroxyphenylglycine + H2O → D-4-hydroxyphenylglycine-L-seryl-L 4-hydroxyphenylglycine + L-4-hydroxyphenylglycine-L-arginine  (cytosol)
   Genes: FisN_5Lh177 and FisN_5Hh177 and FisN_7Hh172 and FisN_10Hh214 and FisN_7Lh172 and FisN_5Lh196 and FisN_10Lh214 and FisN_11Hh255 and FisN_11Lh255 and FisN_29Hh018 and FisN_23Hh006 and FisN_12Hh102 and FisN_29Lh018 and FisN_12Lh102 and FisN_5Hh196 and FisN_23Lh006

gala-series glycosphingolipids biosynthesis
1. digalactosyldiacylglycerol synthase (RXN-18302)
   UDP-α-D-galactose + a β-D-galactosyl-N-acylsphingosine → H+ + a digalactosylceramide + UDP  (cytosol)
   Genes: (FisN_20Lh256 and FisN_26Hh110 and FisN_26Lh110 and FisN_20Hh256 and FisN_26Hh102 and FisN_26Lh102) or (FisN_34Hh002 and FisN_22Hh022 and FisN_34Lh002 and FisN_22Lh022) or (FisN_34Hh002 and FisN_34Lh002) or (FisN_22Hh022 and FisN_22Lh022)

lupulone and humulone biosynthesis
1. acetyl-CoA synthetase (RXN-18446)
   ATP + 3-methylbutanoate + CoA → diphosphate + AMP + 3-methylbutanoyl-CoA  (cytosol)
   Genes: FisN_22Hh084 and FisN_22Lh084

colupulone and cohumulone biosynthesis
1. acetyl-CoA synthetase (RXN-18447)
   ATP + isobutanoate + CoA → diphosphate + AMP + isobutanoyl-CoA  (cytosol)
   Genes: FisN_22Hh084 and FisN_22Lh084

adlupulone and adhumulone biosynthesis
1. acetyl-CoA synthetase (RXN-18448)
   ATP + 2-methylbutanoate + CoA → diphosphate + AMP + (2S)-2-methylbutanoyl-CoA  (cytosol)
   Genes: FisN_22Hh084 and FisN_22Lh084

nitrate reduction X (dissimilatory, periplasmic)
1. ubiquinol-cytochrome c reductase iron-sulfur subunit (RXN-18584)
   a ubiquinol [cytosol] + 2 an oxidized [NapC protein] [extracellular] → a ubiquinone [cytosol] + 2 H+ [extracellular] + 2 a reduced [NapC protein] [extracellular]
   Genes: FisN_8Hh070 and FisN_8Lh070
2. sn-glycerol 3-phosphate:ubiquinone oxidoreductase (RXN0-5260)
   a ubiquinone + sn-glycerol 3-phosphate → a ubiquinol + glycerone phosphate  (cytosol)
   Genes: (FisN_10Lh296 and FisN_10Hh296) or (FisN_3Lh478 and FisN_3Hh478) or (FisN_2Hh123 and FisN_2Lh123) or (FisN_16Lh076 and FisN_16Hh076)

formate to nitrite electron transfer
1. ubiquinol-cytochrome c reductase iron-sulfur subunit (RXN-18604)
   a menaquinol [cytosol] + 2 an oxidized [NrfB protein] [extracellular] → a menaquinone [cytosol] + 2 a reduced [NrfB protein] [extracellular] + 2 H+ [extracellular]
   Genes: FisN_8Hh070 and FisN_8Lh070

peptidoglycan recycling II
1. RXN-18660
   N-acetyl-D-muramate + ATP → N-acetyl-α-D-muramate 1-phosphate + ADP + H+  (cytosol)
   Genes: FisN_1Hu505
2. hexosaminidase (RXN0-5226)
   N-acetyl-β-D-glucosamine-1,6-anhydro-N-acetyl-β-D-muramate + H2O → N-acetyl-β-D-glucosamine + 1,6-anhydro-N-acetyl-β-muramate  (cytosol)
   Genes: (FisN_20Lh110) or (FisN_20Hh110)

protein SAMPylation and SAMP-mediated thiolation
1. tRNA-uridine 2-sulfurtransferase (RXN-18693)
   a thiocarboxylated [SAMP] C-terminal glycine + a uridine34 in tRNA + ATP + H2O → a [SAMP] C-terminal glycine + a 2-thiouridine34 in tRNA + AMP + diphosphate + 2 H+  (cytosol)
   Genes: (FisN_24Hh037 and FisN_24Lh037) or (FisN_25Lh140 and FisN_25Hh140)
2. molybdopterin synthase catalytic subunit (RXN-18694)
   cyclic pyranopterin phosphate + 2 a thiocarboxylated [SAMP] C-terminal glycine + H2O → 2 a [SAMP] C-terminal glycine + molybdopterin + 4 H+  (cytosol)
   Genes: FisN_25Lu087

thiosulfate oxidation III (multienzyme complex)
1. cytochrome c (RXN-18798)
   a [SoxY protein]-S-disulfanyl-L-cysteine + 3 H2O + 6 an oxidized c-type cytochrome → a [SoxY protein]-S-sulfosulfanyl-L-cysteine + 6 a reduced c-type cytochrome + 6 H+  (cytosol)
   Genes: (FisN_10Lh091) or (FisN_10Hh091)

firefly bioluminescence
1. Hydroquinone:oxygen oxidoreductase (RXN-18851)
   2 hydroquinone + dioxygen → 2 1,4-benzoquinone + 2 H2O  (cytosol)
   Genes: FisN_21Lh204 and FisN_21Hh204

sulfide oxidation IV (metazoa)
1. thiosulfate/3-mercaptopyruvate sulfurtransferase (RXN-19040)
   S-sulfanylglutathione + sulfite + H+ → glutathione + thiosulfate  (cytosol)
   Genes: (FisN_41Lu018 and FisN_23Hu257) or (FisN_6Hh014 and FisN_6Lh014 and FisN_23Hu040) or (FisN_2Lh249 and FisN_2Hh249)
2. sulfite oxidase (SULFITE-OXIDASE-RXN)
   sulfite + dioxygen + H2O → hydrogen peroxide + sulfate  (cytosol)
   Genes: (FisN_6Lh194 and FisN_6Hh194) or (FisN_29Lh038 and FisN_29Hh038)

nickel cofactor biosynthesis
1. RXN-19051
   Ni2+ + pyridin-1-ium-3,5-bisthiocarboxylate mononucleotide → pyridin-1-ium-3-thioamide-5-thiocarboxylate mononucleotide Ni pincer complex + 2 H+  (cytosol)
   Genes: FisN_10Hh264 and FisN_10Lh264

adenosylcobalamin salvage from cobalamin
1. RXN-19334
   2 cob(II)alamin-[corrinoid adenosyltranferase] + a [reduced flavoprotein] → 2 H+ + 2 cob(I)alamin-[corrinoid adenosyltranferase] + an [oxidized flavoprotein]  (cytosol)
2. RXN-19341
   an [oxidized flavoprotein] + 2 H+ + 2 cob(I)alamin → 2 cob(II)alamin + a [reduced flavoprotein]  (cytosol)

adenosylcobinamideGDP salvage from cobinamide II
1. RXN-19338
   a [reduced flavoprotein] + 2 [corrinoid adenosyltranferase]-cob(II)inamide → an [oxidized flavoprotein] + 2 H+ + 2 [corrinoid adenosyltranferase]-cob(I)inamide  (cytosol)

adenosylcobinamide-GDP salvage from cobinamide I
1. RXN-19338
   a [reduced flavoprotein] + 2 [corrinoid adenosyltranferase]-cob(II)inamide → an [oxidized flavoprotein] + 2 H+ + 2 [corrinoid adenosyltranferase]-cob(I)inamide  (cytosol)

ricinoleate biosynthesis
1. choline/ethanolamine phosphotransferase (RXN-19426)
   CDP-choline + a 1-acyl,2-oleoyl-sn-glycerol → a 1-acyl-2-oleoyl-sn-glycero-3-phosphocholine + CMP + H+  (cytosol)
   Genes: (FisN_4Lh550 and FisN_4Hh550) or (FisN_17Hh065 and FisN_17Lh065) or (FisN_1Lh645 and FisN_1Hh645)

petrobactin biosynthesis
1. RXN-19493
   an apo-[aryl-carrier protein] + CoA → adenosine 3',5'-bisphosphate + a holo-[aryl-carrier protein] + H+  (cytosol)
   Genes: (FisN_9Lh064 and FisN_9Hh064) or (FisN_4Hu341) or (FisN_10Hu260 and FisN_10Lh273 and FisN_10Lu275 and FisN_10Hh273)

S-(6-hydroxy-4-methylhexan-4-yl)-L-cysteinylglycine degradation
1. kynurenine---oxoglutarate transaminase / cysteine-S-conjugate beta-lyase / glutamine---phenylpyruvate transaminase (RXN-19544)
   S-(6-hydroxy-4-methylhexan-4-yl)-L-cysteine + H2O → 3-methyl-3-sulfanylhexan-1-ol + pyruvate + ammonium  (cytosol)
   Genes: (FisN_1Lh722 and FisN_1Hh722) or (FisN_34Lh035 and FisN_34Hh035) or (FisN_16Hh257 and FisN_16Lh257)

demethylmenaquinol-4 biosynthesis
1. 1,4-dihydroxy-2-naphthoate octaprenyltransferase (RXN-19668)
   geranylgeranyl diphosphate + 1,4-dihydroxy-2-naphthoate + H+ → demethylmenaquinol-4 + diphosphate + CO2  (cytosol)
   Genes: FisN_29Lh071

ophthalmate biosynthesis
1. glutamate--cysteine ligase catalytic subunit (RXN-20400)
   L-glutamate + (S)-2-aminobutanoate + ATP → γ-L-glutamyl-(S)-2-aminobutanoate + ADP + phosphate + H+  (cytosol)
   Genes: FisN_6Hh019 and FisN_6Lh019
2. glutathione synthase (RXN-20401)
   γ-L-glutamyl-(S)-2-aminobutanoate + ATP + glycine → ophthalmate + ADP + phosphate + H+  (cytosol)
   Genes: (FisN_12Lh210 and FisN_12Hh210) or (FisN_21Hu074)

bryostatin biosynthesis
1. [acyl-carrier-protein] S-malonyltransferase (RXN-20481)
   malonyl-CoA + a holo [BryU acyl-carrier protein] → CoA + a malonyl-[BryU acyl-carrier protein]  (cytosol)
   Genes: FisN_23Hh068 and FisN_23Lh068
2. [acyl-carrier-protein] S-malonyltransferase (RXN-20482)
   malonyl-CoA + a holo [BryP acyl-carrier protein] → a malonyl-[BryP acyl-carrier protein] + CoA  (cytosol)
   Genes: FisN_23Hh068 and FisN_23Lh068

pederin biosynthesis
1. [acyl-carrier-protein] S-malonyltransferase (RXN-20490)
   malonyl-CoA + a holo [PedD acyl-carrier protein] → CoA + a malonyl-[PedD acyl-carrier protein]  (cytosol)
   Genes: FisN_23Hh068 and FisN_23Lh068
2. [acyl-carrier-protein] S-malonyltransferase (RXN-20498)
   malonyl-CoA + a holo [PedN acyl-carrier protein] → CoA + a malonyl[PedN acyl-carrier protein]  (cytosol)
   Genes: FisN_23Hh068 and FisN_23Lh068

fructosyllysine and glucosyllysine metabolism
1. RXN-20900
   keto-D-fructose + L-lysine → N6-(D-glucosyl)-L-lysine + H2O  (cytosol)

arsenite methylation (bacterial)
1. RXN-21019
   arsenous acid + 3 glutathione → arsenic triglutathione + 3 H2O  (cytosol)

chlorophyll a2 biosynthesis
1. chlorophyll/bacteriochlorophyll a synthase (RXN-21286)
   chlorophyllide a2 + phytyl diphosphate + H+ ⇌ chlorophyll a2 + diphosphate  (cytosol)
   Genes: FisN_5Hh165 and FisN_5Lh165

chlorophyll b2 biosynthesis
1. chlorophyll/bacteriochlorophyll a synthase (RXN-21291)
   phytyl diphosphate + 2 H+ + chlorophyllide b2 → chlorophyll b2 + diphosphate  (cytosol)
   Genes: (FisN_5Hh165 and FisN_5Lh165) or (FisN_15Hh292 and FisN_15Hu293 and FisN_15Lh292) or (FisN_15Hh292 and FisN_15Lh292)